Organism: Candidatus Methylopumilus turicensis. Proteins placed by automatic annotation (unreviewed entries).

Member: preQ1 synthase (EC 1.7.1.13). Genes: queF (BN1209_0892, A0A0B7IUE4)
  7-aminomethyl-7-carbaguanine + 2 NADP(+) = 7-cyano-7-carbaguanine + 2 NADPH + 3 H(+) [RHEA:13409]
Member: tRNA-guanosine(34) preQ1 transglycosylase (EC 2.4.2.29). Genes: tgt (BN1209_1465, A0A0B7IVZ8)
  7-aminomethyl-7-carbaguanine + guanosine(34) in tRNA = 7-aminomethyl-7-carbaguanosine(34) in tRNA + guanine [RHEA:24104]
Member: S-adenosylmethionine:tRNA ribosyltransferase-isomerase (EC 2.4.99.17). Genes: queA (BN1209_0330, A0A0B7ISY1)
  7-aminomethyl-7-carbaguanosine(34) in tRNA + S-adenosyl-L-methionine = epoxyqueuosine(34) in tRNA + adenine + L-methionine + 2 H(+) [RHEA:32155]
Member: epoxyqueuosine reductase (EC 1.17.99.6). Genes: yjeS (BN1209_0906, A0A0B7IUK6)
  epoxyqueuosine(34) in tRNA + AH2 = queuosine(34) in tRNA + A + H2O [RHEA:32159]

Pathway: tRNA-queuosine biosynthesis (trna modification) in Candidatus Methylopumilus turicensis.
